# Secondary metabolism > betaines > glycinebetaine biosynthesis > choline monooxygenase

Organism: Oropetium thomaeum
Source: MapMan bin assignment (PLAZA 5.0)

Genes assigned to this bin (1):
- Ot_Chr2_g16264

Identifier: 9.3.1.1
Parent bin: Secondary metabolism > betaines > glycinebetaine biosynthesis
